Tp6g34380 targets
Thellungiella parvula, PlantRegMap

Method: promoter motif matches that lie in conserved elements or pass the FunTFBS conservation filter

Targets with a functional binding site (FunTFBS) (37):
Tp1g01200, Tp1g07210, Tp1g09160, Tp1g12040, Tp1g19030, Tp1g35300, Tp1g36740, Tp1g41050, Tp1g41570, Tp2g00010, Tp2g14920, Tp2g16270, Tp2g22850, Tp3g00400, Tp3g00570, Tp3g06260, Tp3g17810, Tp3g19520, Tp3g20010, Tp3g21410, Tp3g21420, Tp4g03070, Tp5g03760, Tp5g08190, Tp5g08880,
Tp5g29300, Tp6g08470, Tp6g16510, Tp6g25710, Tp6g33720, Tp7g09420, Tp7g14290, Tp7g22210, Tp7g23040, Tp7g25970, Tp7g29350, Tp7g29360

Targets with a motif in a conserved element (84):
Tp1g03980 Tp2g20630 Tp2g18940 Tp4g27880 Tp7g15030 Tp7g20490 Tp1g00820 Tp3g32190 Tp3g10650 Tp1g12620 Tp7g23120 Tp7g25690 Tp7g32410 Tp6g23760 Tp5g25270 Tp7g17890 Tp6g02820 Tp3g15780 Tp3g00590 Tp6g29020 Tp6g30710 Tp2g15770 Tp6g12780 Tp4g27730 Tp7g16970
Tp6g01650 Tp4g27410 Tp4g27090 Tp5g24010 Tp3g11070 Tp3g04790 Tp2g15780 Tp6g03320 Tp2g27110 Tp2g21910 Tp5g33900 Tp7g36790 Tp2g18950 Tp2g22070 Tp4g27740 Tp1g07300 Tp5g14610 Tp5g19910 Tp1g09580 Tp6g39410 Tp3g03370 Tp3g16490 Tp5g15050 Tp7g22750 Tp7g26030
Tp1g04880 Tp1g03360 Tp2g18580 Tp4g13230 Tp1g09960 Tp6g32030 Tp6g25830 Tp3g23000 Tp1g24260 Tp3g15890 Tp6g00330 Tp3g03300 Tp4g12240 Tp1g25010 Tp5g14390 Tp1g16740 Tp7g35240 Tp2g30140 Tp3g16500 Tp5g30380 Tp2g17230 Tp7g28960 Tp5g12940 Tp5g26650 Tp1g16720
Tp2g20620 Tp1g20210 Tp3g15370 Tp3g32200 Tp2g16720 Tp5g24500 Tp5g12610 Tp6g29770 Tp1g12550
